L-tryptophan biosynthesis in Turneriella parva DSM 21527

Class: Amino-acid biosynthesis. Proteins placed by automatic annotation (unreviewed entries).

Sub-pathway: L-tryptophan from chorismate
Step 2 of 5: anthranilate phosphoribosyltransferase (EC 2.4.2.18). Genes: trpD (Turpa_0395, I4B194)
  N-(5-phospho-beta-D-ribosyl)anthranilate + diphosphate = 5-phospho-alpha-D-ribose 1-diphosphate + anthranilate [RHEA:11768]
Step 3 of 5: phosphoribosylanthranilate isomerase (EC 5.3.1.24). Genes: trpF (Turpa_2331, I4B6R8)
  N-(5-phospho-beta-D-ribosyl)anthranilate = 1-(2-carboxyphenylamino)-1-deoxy-D-ribulose 5-phosphate [RHEA:21540]
Step 4 of 5: indole-3-glycerol-phosphate synthase (EC 4.1.1.48). Genes: Turpa_0469 (I4B1G8)
  1-(2-carboxyphenylamino)-1-deoxy-D-ribulose 5-phosphate + H(+) = (1S,2R)-1-C-(indol-3-yl)glycerol 3-phosphate + CO2 + H2O [RHEA:23476]
Step 5 of 5: tryptophan synthase (EC 4.2.1.20). Genes: trpA (Turpa_0282, I4B0Y5), trpB (Turpa_2626, I4B7K9)
  (1S,2R)-1-C-(indol-3-yl)glycerol 3-phosphate + L-serine = D-glyceraldehyde 3-phosphate + L-tryptophan + H2O [RHEA:10532]
